# Nucleotide excision repair - Entomospira nematocerorum
KEGG pathway enem03420
Organism: Entomospira nematocerorum (Prokaryotes > Bacteria > Spirochaetota > Entomospira)
Derived from the reference map by orthology, which does not show that the pathway is active here.
Only part of this genome's gene assignments is listed here.
Class: Genetic Information Processing > Replication and repair

[Genes]
polA (PVA44_05890): DNA polymerase I [K02335; EC 2.7.7.7]
PVA44_04105: ATP-dependent helicase [K03657; EC 5.6.2.4]
uvrA (PVA44_00945): excinuclease ABC subunit A [K03701]
uvrB (PVA44_00135): excinuclease ABC subunit B [K03702]
uvrC (PVA44_00190): excinuclease ABC subunit C [K03703]
mfd (PVA44_06405): transcription-repair coupling factor (superfamily II helicase) [K03723; EC 5.6.2.4]
